Organism: Manihot esculenta
Source: MapMan bin assignment (MapMan store resource 540)

EEF1 aminoacyl-tRNA binding factor activity (11):
LOC110599736 LOC110601548 LOC110602060 LOC110611272 LOC110611427 LOC110611428 LOC110617419 LOC110619637 LOC110623883 LOC110627513 manes.15g054900

EEF2 mRNA-translocation factor activity (11):
LOC110616237 LOC110621217 LOC110630666 LOC110613914 LOC110619926 LOC110618141 LOC110611725 LOC110604486 LOC110622064 LOC110616717 LOC110600059

EEF5 poly-P/G factor activity (6):
LOC110600979 LOC110615745 LOC110616369 LOC110616531 LOC110617639 manes.01g199000

MapMan bin: Protein biosynthesis > translation elongation
Identifier: 17.4
Parent bin: Protein biosynthesis
Child terms with annotated genes: Protein biosynthesis > translation elongation > eEF1 aminoacyl-tRNA binding factor activity (11); Protein biosynthesis > translation elongation > eEF2 mRNA-translocation factor activity (11); Protein biosynthesis > translation elongation > eEF5 poly-P/G elongation factor activity (6)
